A KEGG organism pathway
Organism: Frederiksenia canicola (Prokaryotes > Bacteria > other Gammaproteobacteria > Frederiksenia)
Derived from the reference map by orthology, which does not show that the pathway is active here.

Genes:
A4G17_01930: hypothetical protein [K02342; EC 2.7.7.7]
A4G17_00310: DNA polymerase III subunit epsilon [K02342; EC 2.7.7.7]
A4G17_09755: DNA polymerase III subunit alpha [K02337; EC 2.7.7.7]
A4G17_05780: DNA polymerase III subunit gamma/tau [K02343; EC 2.7.7.7]
A4G17_02735: DNA polymerase III subunit delta' [K02341; EC 2.7.7.7]
A4G17_09085: DNA polymerase III subunit delta [K02340; EC 2.7.7.7]
A4G17_04000: DNA polymerase III subunit chi [K02339; EC 2.7.7.7]
A4G17_04255: DNA polymerase III subunit beta [K02338; EC 2.7.7.7]
A4G17_06470: replicative DNA helicase [K02314; EC 5.6.2.3]
A4G17_00695: DNA primase [K02316; EC 2.7.7.101]
A4G17_08110: single-stranded DNA-binding protein [K03111]
A4G17_06615: ribonuclease HI [K03469; EC 3.1.26.4]
A4G17_03810: ribonuclease HII [K03470; EC 3.1.26.4]
A4G17_08560: DNA polymerase I [K02335; EC 2.7.7.7]
ligA (A4G17_09890): DNA ligase (NAD(+)) LigA [K01972; EC 6.5.1.2]

Name of this pathway: DNA replication - Frederiksenia canicola
KEGG pathway fcl03030
Class: Genetic Information Processing > Replication and repair

A complex network of interacting proteins and enzymes is required for DNA replication. Generally, DNA replication follows a multistep enzymatic pathway. At the DNA replication fork, a DNA helicase (DnaB or MCM complex) precedes the DNA synthetic machinery and unwinds the duplex parental DNA in cooperation with the SSB or RPA. On the leading strand, replication occurs continuously in a 5 to 3 direction, whereas on the lagging strand, DNA replication occurs discontinuously by synthesis and joining of short Okazaki fragments. In prokaryotes, the leading strand replication apparatus consists of a DNA polymerase (pol III core), a sliding clamp (beta), and a clamp loader (gamma delta complex). The DNA primase (DnaG) is needed to form RNA primers. Normally, during replication of the lagging-strand DNA template, an RNA primer is removed either by an RNase H or by the 5 to 3 exonuclease activity of DNA pol I, and the DNA ligase joins the Okazaki fragments. In eukaryotes, three DNA polymerases (alpha, delta, and epsilon) have been identified. DNA primase forms a permanent complex with DNA polymerase alpha. PCNA and RFC function as a clamp and a clamp loader. FEN 1 and RNase H1 remove the RNA from the Okazaki fragments and DNA ligase I joins the DNA.
